Organism: Exophiala dermatitidis NIH/UT8656. Proteins placed by automatic annotation (unreviewed entries).

Sub-pathway: (R)-mevalonate from acetyl-CoA
Step 3 of 3: hydroxymethylglutaryl-CoA reductase (NADPH) (EC 1.1.1.34). Genes: HMPREF1120_04408 (H6C042)
  (R)-mevalonate + 2 NADP(+) + CoA = (3S)-3-hydroxy-3-methylglutaryl-CoA + 2 NADPH + 2 H(+) [RHEA:15989]

Pathway: (R)-mevalonate biosynthesis (metabolic intermediate biosynthesis) in Exophiala dermatitidis NIH/UT8656.
